Glyoxylate and dicarboxylate metabolism in Devosia riboflavina IFO13584
Subsystem of EMBL GEMs Devosia riboflavina IFO13584, a genome-scale metabolic model of Devosia riboflavina IFO13584. It holds 4 reactions and 4 genes.
The model file names no subsystems; reactions are grouped by the subsystem or pathway that their identifiers have in BiGG, VMH, KEGG or MetaCyc, so a group may be only a fragment of its pathway.

- Formate [cytosol] + 2 Ferricytochrome c6 [periplasm] => CO2 [cytosol] + H+ [cytosol] + 2 Ferrocytochrome c6 [periplasm]. Formate Dehydrogenase (ferrocytochrome c6) (periplasm), encoded by WP_082093708.1.
- Glycolate + O2 => Glyoxylate + Hydrogen peroxide in the cytosol. Glycolate oxidase (EC 1.1.3.15), encoded by WP_035080877.1.
- Glyoxylate + H2O + NAD+ => 2 H+ + NADH + Oxalate in the cytosol. Glyoxylate oxidase, encoded by WP_035082844.1.
- Glycine + H2O + O2 => Glyoxylate + Hydrogen peroxide + Ammonium in the cytosol. Glycine oxidase (EC 1.4.3.19, 1.4.3.3), encoded by WP_035085971.1.

Genes: WP_082093708.1, WP_035082844.1, WP_035080877.1, WP_035085971.1